# Phenylalanine, tyrosine and tryptophan biosynthesis - Oxalobacter vibrioformis
KEGG pathway ovb00400
Organism: Oxalobacter vibrioformis (Prokaryotes > Bacteria > Betaproteobacteria > Oxalobacter)
Genes are placed on KEGG's reference pathway by orthology. The organism may not use every step.
Only part of this genome's gene assignments is listed here.
Class: Metabolism > Amino acid metabolism

Shikimate pathway, phosphoenolpyruvate + erythrose-4P => chorismate (module M00022, complete in this genome):
1. Phosphoenolpyruvate + D-Erythrose 4-phosphate => 2-Dehydro-3-deoxy-D-arabino-heptonate 7-phosphate. Phosphoenolpyruvate + D-Erythrose 4-phosphate + H2O <=> 2-Dehydro-3-deoxy-D-arabino-heptonate 7-phosphate + Orthophosphate (R01826, EC 2.5.1.54). Catalysed by 3-deoxy-7-phosphoheptulonate synthase: aroG (NB640_05840).
2. 2-Dehydro-3-deoxy-D-arabino-heptonate 7-phosphate => 3-Dehydroquinate. 2-Dehydro-3-deoxy-D-arabino-heptonate 7-phosphate <=> 3-Dehydroquinate + Orthophosphate (R03083, EC 4.2.3.4). Catalysed by 3-dehydroquinate synthase: aroKB (NB640_08015).
3. 3-Dehydroquinate <=> 3-Dehydroshikimate. 3-Dehydroquinate <=> 3-Dehydroshikimate + H2O (R03084, EC 4.2.1.10). Catalysed by 3-dehydroquinate dehydratase II: aroQ (NB640_05295).
4. 3-Dehydroshikimate <=> Shikimate. Shikimate + NADP+ <=> 3-Dehydroshikimate + NADPH + H+ (R02413, EC 1.1.1.25). Catalysed by shikimate dehydrogenase: aroE (NB640_05265).
5. Shikimate => Shikimate 3-phosphate. ATP + Shikimate <=> ADP + Shikimate 3-phosphate (R02412, EC 2.7.1.71). Catalysed by shikimate kinase / 3-dehydroquinate synthase: aroKB.
6. Shikimate 3-phosphate <=> 5-O-(1-Carboxyvinyl)-3-phosphoshikimate. Phosphoenolpyruvate + Shikimate 3-phosphate <=> Orthophosphate + 5-O-(1-Carboxyvinyl)-3-phosphoshikimate (R03460, EC 2.5.1.19). Catalysed by 3-phosphoshikimate 1-carboxyvinyltransferase: aroA (NB640_08810).
7. 5-O-(1-Carboxyvinyl)-3-phosphoshikimate => Chorismate. 5-O-(1-Carboxyvinyl)-3-phosphoshikimate <=> Chorismate + Orthophosphate (R01714, EC 4.2.3.5). Catalysed by chorismate synthase: aroC (NB640_03945).

Tryptophan biosynthesis, chorismate => tryptophan (module M00023, complete in this genome):
1. Chorismate => Anthranilate. Chorismate + Ammonia <=> Anthranilate + Pyruvate + H2O (R00985, EC 4.1.3.27). Catalysed by anthranilate synthase component I: trpE (NB640_05395); anthranilate synthase component II: NB640_06405. Alternatively: Chorismate + L-Glutamine <=> Anthranilate + Pyruvate + L-Glutamate (R00986, EC 4.1.3.27). Catalysed by anthranilate synthase component I: trpE; anthranilate synthase component II: NB640_06405.
2. Anthranilate <=> N-(5-Phospho-D-ribosyl)anthranilate. N-(5-Phospho-D-ribosyl)anthranilate + Diphosphate <=> Anthranilate + 5-Phospho-alpha-D-ribose 1-diphosphate (R01073, EC 2.4.2.18). Catalysed by anthranilate phosphoribosyltransferase: trpD (NB640_06400).
3. N-(5-Phospho-D-ribosyl)anthranilate <=> 1-(2-Carboxyphenylamino)-1-deoxy-D-ribulose 5-phosphate (R03509, EC 5.3.1.24). Catalysed by phosphoribosylanthranilate isomerase: NB640_03900.
4. 1-(2-Carboxyphenylamino)-1-deoxy-D-ribulose 5-phosphate <=> Indoleglycerol phosphate. 1-(2-Carboxyphenylamino)-1-deoxy-D-ribulose 5-phosphate <=> Indoleglycerol phosphate + CO2 + H2O (R03508, EC 4.1.1.48). Catalysed by indole-3-glycerol phosphate synthase: trpC (NB640_06395).
5. Indoleglycerol phosphate <=> L-Tryptophan. L-Serine + Indoleglycerol phosphate <=> L-Tryptophan + D-Glyceraldehyde 3-phosphate + H2O (R02722, EC 4.2.1.20). Catalysed by tryptophan synthase alpha chain: trpA (NB640_03890); tryptophan synthase beta chain: trpB (NB640_03895), trpB (NB640_05915).

Phenylalanine biosynthesis, chorismate => phenylpyruvate => phenylalanine (module M00024, complete in this genome):
1. Chorismate <=> Prephenate (R01715, EC 5.4.99.5). Catalysed by chorismate mutase / prephenate dehydratase: pheA (NB640_08795).
2. Prephenate => Phenylpyruvate. Prephenate <=> Phenylpyruvate + H2O + CO2 (R01373, EC 4.2.1.51). Catalysed by chorismate mutase / prephenate dehydratase: pheA.
3. Phenylpyruvate <=> L-Phenylalanine. L-Phenylalanine + 2-Oxoglutarate <=> Phenylpyruvate + L-Glutamate (R00694, EC 2.6.1.57, 2.6.1.9). Catalysed by histidinol-phosphate aminotransferase: hisC (NB640_07155), hisC (NB640_08800); aromatic-amino-acid transaminase: NB640_11330.

Tyrosine biosynthesis, chorismate => HPP => tyrosine (module M00025, complete in this genome):
1. Chorismate <=> Prephenate. Reaction R01715 (pheA), as in step 1 of module M00024.
2. Prephenate <=> 3-(4-Hydroxyphenyl)pyruvate. Prephenate + NAD+ <=> 3-(4-Hydroxyphenyl)pyruvate + CO2 + NADH + H+ (R01728, EC 1.3.1.12). Catalysed by prephenate dehydrogenase: NB640_08805.
3. 3-(4-Hydroxyphenyl)pyruvate <=> L-Tyrosine. L-Tyrosine + 2-Oxoglutarate <=> 3-(4-Hydroxyphenyl)pyruvate + L-Glutamate (R00734, EC 2.6.1.57, 2.6.1.9). Catalysed by histidinol-phosphate aminotransferase: hisC; aromatic-amino-acid transaminase: NB640_11330.

Further reactions:
  Prephenate => L-Arogenate. Oxaloacetate + L-Arogenate <=> L-Aspartate + Prephenate (R01731, EC 2.6.1.57). Catalysed by aromatic-amino-acid transaminase: NB640_11330.
  L-Arogenate => L-Phenylalanine. L-Arogenate <=> L-Phenylalanine + H2O + CO2 (R00691, EC 4.2.1.51). Catalysed by chorismate mutase / prephenate dehydratase: pheA.
  Indoleglycerol phosphate <=> Indole. Indoleglycerol phosphate <=> Indole + D-Glyceraldehyde 3-phosphate (R02340, EC 4.2.1.20). Catalysed by tryptophan synthase alpha chain: trpA; tryptophan synthase beta chain: trpB.
  Indole => L-Tryptophan. L-Serine + Indole <=> L-Tryptophan + H2O (R00674, EC 4.2.1.20). Catalysed by tryptophan synthase alpha chain: trpA; tryptophan synthase beta chain: trpB.

Modules complete in this genome:
  Shikimate pathway, phosphoenolpyruvate + erythrose-4P => chorismate (M00022)
  Tryptophan biosynthesis, chorismate => tryptophan (M00023)
  Phenylalanine biosynthesis, chorismate => phenylpyruvate => phenylalanine (M00024)
  Tyrosine biosynthesis, chorismate => HPP => tyrosine (M00025)
